One carbon pool by folate in Caloranaerobacter azorensis H53214
Subsystem of Caloranaerobacter_azorensis_H53214_SEED_model (LuisSoares/MMinte), a genome-scale metabolic model of Caloranaerobacter azorensis H53214. It holds 10 reactions and 13 genes.
The model file names no subsystems; reactions are grouped by the subsystem or pathway that their identifiers have in BiGG, VMH, KEGG or MetaCyc, so a group may be only a fragment of its pathway.

- NADP + 5-10-Methylenetetrahydrofolate <=> NADPH + 5-10-Methenyltetrahydrofolate in the cytosol_0. 5,10-methylenetetrahydrofolate:NADP+ oxidoreductase (EC 1.5.1.5), encoded by fig|1156417.3.peg.44 and (fig|1156417.3.peg.44 or RefSeq.1156417.3.AZTB01000024.CDS.31755.32372.rev).
- H2O + 5-10-Methenyltetrahydrofolate <=> H+ + 10-Formyltetrahydrofolate in the cytosol_0. 5,10-Methenyltetrahydrofolate 5-hydrolase(decyclizing) (EC 3.5.4.9), encoded by (fig|1156417.3.peg.1479 or RefSeq.1156417.3.AZTB01000035.CDS.4315.5994.rev) or (fig|1156417.3.peg.44 and (fig|1156417.3.peg.44 or RefSeq.1156417.3.AZTB01000024.CDS.31755.32372.rev)).
- ATP + Formate + Tetrahydrofolate <=> ADP + Phosphate + 10-Formyltetrahydrofolate in the cytosol_0. Formate:tetrahydrofolate ligase (ADP-forming) (EC 6.3.4.3), encoded by fig|1156417.3.peg.1479 or RefSeq.1156417.3.AZTB01000035.CDS.4315.5994.rev.
- NH3 + 5-10-Methenyltetrahydrofolate => 2 H+ + 5-Formiminotetrahydrofolate in the cytosol_0. 5-Formiminotetrahydrofolate ammonia-lyase (cyclizing) (EC 4.3.1.4), encoded by fig|1156417.3.peg.1190.
- 2 H+ + Tetrahydrofolate + N-Formyl-GAR <=> H2O + 5-10-Methenyltetrahydrofolate + GAR in the cytosol_0. rxn03005 (EC 2.1.2.2), encoded by fig|1156417.3.peg.1672 or RefSeq.1156417.3.AZTB01000043.CDS.8341.8967.fwd.
- H2O + 5-10-Methenyltetrahydrofolate <=> H+ + 5-Formyltetrahydrofolate in the cytosol_0. S Aminomethyldihydrolipoylprotein 6S tetrahydrofolate aminomethyltransferase ammonia forming (EC 2.1.2.10), encoded by fig|1156417.3.peg.1672 or RefSeq.1156417.3.AZTB01000043.CDS.8341.8967.fwd.
- L-Glutamate + 5-Formyltetrahydrofolate <=> H+ + Tetrahydrofolate + N-Formyl-L-glutamate in the cytosol_0. 5-Formyltetrahydrofolate:L-glutamate N-formiminotransferase (EC 2.1.2.5), encoded by fig|1156417.3.peg.450 or RefSeq.1156417.3.AZTB01000006.CDS.17849.18778.fwd.
- NADP + Tetrahydrofolate <=> NADPH + H+ + Dihydrofolate in the cytosol_0. 5,6,7,8-Tetrahydrofolate:NADP+ oxidoreductase (EC 1.5.1.3), encoded by RefSeq.1156417.3.AZTB01000005.CDS.15991.16938.fwd.
- NADP + Dihydrofolate <=> NADPH + H+ + Folate in the cytosol_0. Dihydrofolate:NADP+ oxidoreductase (EC 1.5.1.3), encoded by RefSeq.1156417.3.AZTB01000005.CDS.15991.16938.fwd.
- ATP + 5-Formyltetrahydrofolate => ADP + Phosphate + 5-10-Methenyltetrahydrofolate in the cytosol_0. 5-Formyltetrahydrofolate cyclo-ligase (ADP-forming) (EC 6.3.3.2), encoded by (fig|1156417.3.peg.1444 or RefSeq.1156417.3.AZTB01000033.CDS.14740.15324.fwd) or RefSeq.1156417.3.AZTB01000004.CDS.68093.69625.fwd.